# alpha-Linolenic acid metabolism - Trinickia violacea
KEGG pathway tvl00592
Organism: Trinickia violacea (Prokaryotes > Bacteria > Betaproteobacteria > Trinickia)
Derived from the reference map by orthology, which does not show that the pathway is active here.
Only part of this genome's gene assignments is listed here.
Class: Metabolism > Lipid metabolism

Reactions
- 3-Oxo-OPC8-CoA => OPC6-CoA. OPC6-CoA + Acetyl-CoA <=> CoA + 3-Oxo-OPC8-CoA (R07891, EC 2.3.1.16). Catalysed by acetyl-CoA acyltransferase: FAZ95_02715.
- 3-Oxo-OPC6-CoA => OPC4-CoA. OPC4-CoA + Acetyl-CoA <=> CoA + 3-Oxo-OPC6-CoA (R07895, EC 2.3.1.16). Catalysed by acetyl-CoA acyltransferase: FAZ95_02715.
- 3-Oxo-OPC4-CoA => (+)-7-Isojasmonic acid CoA. (+)-7-Isojasmonic acid CoA + Acetyl-CoA <=> CoA + 3-Oxo-OPC4-CoA (R07899, EC 2.3.1.16). Catalysed by acetyl-CoA acyltransferase: FAZ95_02715.
